Protein modification > phosphorylation > TKL protein kinase superfamily > protein kinase (LysM)
Anthoceros agrestis, MapMan bin assignment (PLAZA 5.0)

Identifier: 18.4.1.21
Parent bin: Protein modification > phosphorylation > TKL protein kinase superfamily

Genes assigned to this bin (4):
- AagrBONN_evm.TU.Sc2ySwM_228.4137
- AagrBONN_evm.TU.Sc2ySwM_117.1826
- AagrBONN_evm.TU.Sc2ySwM_228.2740
- AagrBONN_evm.TU.Sc2ySwM_344.5114
